One subsystem of Gallimonas_merdigallinarum_corn_gapFilled_adapted (ParkinsonLab/Chicken_microbiome), a genome-scale metabolic model of Candidatus Gallimonas merdigallinarum: 3 reactions and 1 gene.

1. L-Tryptophan:2-oxoglutarate aminotransferase, EC 2.6.1.1, 2.6.1.57, 2.6.1.27
   2-Oxoglutarate + L-Tryptophan ⇌ L-Glutamate + Indolepyruvate  (cytosol)
   Genes: k141_598_653_1840

2. L-Phenylalanine:2-oxoglutarate aminotransferase, EC 2.6.1.1, 2.6.1.57, 2.6.1.27
   2-Oxoglutarate + L-Phenylalanine ⇌ L-Glutamate + Phenylpyruvate  (cytosol)
   Genes: k141_598_653_1840

3. 5-Hydroxy-L-tryptophan:2-oxoglutarate aminotransferase, EC 2.6.1.1, 2.6.1.57, 2.6.1.27
   2-Oxoglutarate + 5-Hydroxy-L-tryptophan ⇌ L-Glutamate + 5-Hydroxyindolepyruvate  (cytosol)
   Genes: k141_598_653_1840

Subsystem: L-phenylalanine degradation II (anaerobic)